Molybdopterin biosynthesis in Halobacillus alkaliphilus

Class: Cofactor biosynthesis. Proteins placed by automatic annotation (unreviewed entries).

Member: molybdopterin molybdotransferase (EC 2.10.1.1). Genes: SAMN05216353_1322 (A0A1I2QI83)
  adenylyl-molybdopterin + molybdate = Mo-molybdopterin + AMP + H(+) [RHEA:35047]
Member: GTP 3',8-cyclase (EC 4.1.99.22). Genes: moaA (SAMN05216353_1321, A0A1I2QL86)
  GTP + AH2 + S-adenosyl-L-methionine = (8S)-3',8-cyclo-7,8-dihydroguanosine 5'-triphosphate + 5'-deoxyadenosine + L-methionine + A + H(+) [RHEA:49576]
Member: cyclic pyranopterin monophosphate synthase (EC 4.6.1.17). Genes: moaC (SAMN05216353_11270, A0A1I2MCH5)
  (8S)-3',8-cyclo-7,8-dihydroguanosine 5'-triphosphate = cyclic pyranopterin phosphate + diphosphate [RHEA:49580]
Other members. Genes: SAMN05216353_1187 (A0A1I2N8J1), SAMN05216353_1516 (A0A1I2SPZ9)
